Organism: Capsella rubella
Source: PlantRegMap
Method: promoter scan with the factor's binding motif, no further support

Genes with the motif in their promoter (454):
Carubv10000006m.g, Carubv10000007m.g, Carubv10000146m.g, Carubv10000170m.g, Carubv10000199m.g, Carubv10000271m.g, Carubv10000409m.g, Carubv10000427m.g, Carubv10000482m.g, Carubv10000522m.g, Carubv10000646m.g, Carubv10000793m.g, Carubv10000851m.g, Carubv10000990m.g, Carubv10001229m.g, Carubv10001260m.g, Carubv10001278m.g, Carubv10001301m.g, Carubv10001315m.g, Carubv10001318m.g, Carubv10001410m.g, Carubv10001656m.g, Carubv10001706m.g, Carubv10001744m.g, Carubv10001780m.g,
Carubv10001811m.g, Carubv10001824m.g, Carubv10001903m.g, Carubv10002025m.g, Carubv10002100m.g, Carubv10002139m.g, Carubv10002190m.g, Carubv10002201m.g, Carubv10002246m.g, Carubv10002462m.g, Carubv10002542m.g, Carubv10002618m.g, Carubv10002706m.g, Carubv10002753m.g, Carubv10002761m.g, Carubv10002764m.g, Carubv10002811m.g, Carubv10002901m.g, Carubv10003262m.g, Carubv10003270m.g, Carubv10003344m.g, Carubv10003449m.g, Carubv10003510m.g, Carubv10003570m.g, Carubv10003606m.g,
Carubv10003749m.g, Carubv10003753m.g, Carubv10003851m.g, Carubv10003881m.g, Carubv10003932m.g, Carubv10003957m.g, Carubv10003980m.g, Carubv10004018m.g, Carubv10004200m.g, Carubv10004221m.g, Carubv10004324m.g, Carubv10004380m.g, Carubv10004414m.g, Carubv10004577m.g, Carubv10004612m.g, Carubv10004616m.g, Carubv10004621m.g, Carubv10004639m.g, Carubv10004697m.g, Carubv10004798m.g, Carubv10004829m.g, Carubv10004855m.g, Carubv10005101m.g, Carubv10005287m.g, Carubv10005517m.g,
Carubv10005534m.g, Carubv10005560m.g, Carubv10005649m.g, Carubv10005671m.g, Carubv10005674m.g, Carubv10005718m.g, Carubv10005901m.g, Carubv10006020m.g, Carubv10006046m.g, Carubv10006073m.g, Carubv10006178m.g, Carubv10006191m.g, Carubv10006258m.g, Carubv10006298m.g, Carubv10006300m.g, Carubv10006348m.g, Carubv10006349m.g, Carubv10006390m.g, Carubv10006486m.g, Carubv10006677m.g, Carubv10006837m.g, Carubv10006912m.g, Carubv10006926m.g, Carubv10006942m.g, Carubv10007126m.g,
Carubv10007139m.g, Carubv10007150m.g, Carubv10007169m.g, Carubv10007228m.g, Carubv10007234m.g, Carubv10007279m.g, Carubv10007284m.g, Carubv10007292m.g, Carubv10007411m.g, Carubv10007503m.g, Carubv10007521m.g, Carubv10007535m.g, Carubv10007605m.g, Carubv10007886m.g, Carubv10008151m.g, Carubv10008206m.g, Carubv10008240m.g, Carubv10008430m.g, Carubv10008541m.g, Carubv10008628m.g, Carubv10008671m.g, Carubv10008813m.g, Carubv10008825m.g, Carubv10008974m.g, Carubv10009013m.g,
Carubv10009110m.g, Carubv10009139m.g, Carubv10009164m.g, Carubv10009181m.g, Carubv10009317m.g, Carubv10009389m.g, Carubv10009518m.g, Carubv10009550m.g, Carubv10009586m.g, Carubv10009689m.g, Carubv10009846m.g, Carubv10009904m.g, Carubv10009931m.g, Carubv10010007m.g, Carubv10010095m.g, Carubv10010133m.g, Carubv10010255m.g, Carubv10010258m.g, Carubv10010281m.g, Carubv10010438m.g, Carubv10010548m.g, Carubv10010550m.g, Carubv10010703m.g, Carubv10010761m.g, Carubv10010762m.g,
Carubv10010802m.g, Carubv10010816m.g, Carubv10010843m.g, Carubv10010844m.g, Carubv10011056m.g, Carubv10011140m.g, Carubv10011156m.g, Carubv10011249m.g, Carubv10011257m.g, Carubv10011286m.g, Carubv10011311m.g, Carubv10011316m.g, Carubv10011360m.g, Carubv10011370m.g, Carubv10011460m.g, Carubv10011487m.g, Carubv10011555m.g, Carubv10011572m.g, Carubv10011578m.g, Carubv10011627m.g, Carubv10011633m.g, Carubv10011772m.g, Carubv10011807m.g, Carubv10011874m.g, Carubv10011894m.g,
Carubv10011935m.g, Carubv10012001m.g, Carubv10012003m.g, Carubv10012152m.g, Carubv10012203m.g, Carubv10012211m.g, Carubv10012231m.g, Carubv10012635m.g, Carubv10012656m.g, Carubv10012729m.g, Carubv10012906m.g, Carubv10012918m.g, Carubv10012928m.g, Carubv10013044m.g, Carubv10013057m.g, Carubv10013125m.g, Carubv10013224m.g, Carubv10013275m.g, Carubv10013337m.g, Carubv10013420m.g, Carubv10013479m.g, Carubv10013503m.g, Carubv10013560m.g, Carubv10013600m.g, Carubv10013664m.g,
Carubv10013721m.g, Carubv10013861m.g, Carubv10013906m.g, Carubv10013939m.g, Carubv10013959m.g, Carubv10014017m.g, Carubv10014046m.g, Carubv10014268m.g, Carubv10014329m.g, Carubv10014454m.g, Carubv10014612m.g, Carubv10014921m.g, Carubv10014937m.g, Carubv10015065m.g, Carubv10015096m.g, Carubv10015130m.g, Carubv10015137m.g, Carubv10015191m.g, Carubv10015262m.g, Carubv10015271m.g, Carubv10015281m.g, Carubv10015401m.g, Carubv10015447m.g, Carubv10015459m.g, Carubv10015477m.g,
Carubv10015524m.g, Carubv10015539m.g, Carubv10015581m.g, Carubv10015658m.g, Carubv10015666m.g, Carubv10015685m.g, Carubv10015746m.g, Carubv10015810m.g, Carubv10015837m.g, Carubv10015838m.g, Carubv10015844m.g, Carubv10015911m.g, Carubv10015938m.g, Carubv10016003m.g, Carubv10016032m.g, Carubv10016098m.g, Carubv10016149m.g, Carubv10016179m.g, Carubv10016271m.g, Carubv10016307m.g, Carubv10016435m.g, Carubv10016446m.g, Carubv10016674m.g, Carubv10016680m.g, Carubv10016684m.g,
Carubv10016691m.g, Carubv10016726m.g, Carubv10016735m.g, Carubv10016753m.g, Carubv10016781m.g, Carubv10016817m.g, Carubv10016833m.g, Carubv10016909m.g, Carubv10016943m.g, Carubv10017076m.g, Carubv10017352m.g, Carubv10017364m.g, Carubv10017365m.g, Carubv10017376m.g, Carubv10017418m.g, Carubv10017424m.g, Carubv10017479m.g, Carubv10017570m.g, Carubv10017590m.g, Carubv10017671m.g, Carubv10017692m.g, Carubv10017695m.g, Carubv10017820m.g, Carubv10017824m.g, Carubv10017841m.g,
Carubv10017895m.g, Carubv10017943m.g, Carubv10018005m.g, Carubv10018031m.g, Carubv10018224m.g, Carubv10018251m.g, Carubv10018350m.g, Carubv10018393m.g, Carubv10018453m.g, Carubv10018456m.g, Carubv10018636m.g, Carubv10018660m.g, Carubv10018661m.g, Carubv10018680m.g, Carubv10018803m.g, Carubv10018852m.g, Carubv10018989m.g, Carubv10019022m.g, Carubv10019119m.g, Carubv10019126m.g, Carubv10019157m.g, Carubv10019413m.g, Carubv10019507m.g, Carubv10019547m.g, Carubv10019557m.g,
Carubv10019594m.g, Carubv10019812m.g, Carubv10019824m.g, Carubv10019827m.g, Carubv10019875m.g, Carubv10020120m.g, Carubv10020144m.g, Carubv10020242m.g, Carubv10020368m.g, Carubv10020375m.g, Carubv10020752m.g, Carubv10020803m.g, Carubv10020922m.g, Carubv10021017m.g, Carubv10021207m.g, Carubv10021227m.g, Carubv10021263m.g, Carubv10021273m.g, Carubv10021276m.g, Carubv10021288m.g, Carubv10021476m.g, Carubv10021628m.g, Carubv10021680m.g, Carubv10021683m.g, Carubv10021710m.g,
Carubv10021814m.g, Carubv10021901m.g, Carubv10021951m.g, Carubv10021965m.g, Carubv10021983m.g, Carubv10022015m.g, Carubv10022028m.g, Carubv10022086m.g, Carubv10022097m.g, Carubv10022252m.g, Carubv10022257m.g, Carubv10022265m.g, Carubv10022274m.g, Carubv10022300m.g, Carubv10022375m.g, Carubv10022413m.g, Carubv10022437m.g, Carubv10022642m.g, Carubv10022649m.g, Carubv10022656m.g, Carubv10022736m.g, Carubv10022759m.g, Carubv10022769m.g, Carubv10022808m.g, Carubv10022835m.g,
Carubv10022842m.g, Carubv10022850m.g, Carubv10023066m.g, Carubv10023113m.g, Carubv10023135m.g, Carubv10023170m.g, Carubv10023222m.g, Carubv10023314m.g, Carubv10023351m.g, Carubv10023366m.g, Carubv10023386m.g, Carubv10023414m.g, Carubv10023449m.g, Carubv10023545m.g, Carubv10023608m.g, Carubv10023810m.g, Carubv10023826m.g, Carubv10023857m.g, Carubv10023874m.g, Carubv10023933m.g, Carubv10023936m.g, Carubv10024025m.g, Carubv10024039m.g, Carubv10024190m.g, Carubv10024294m.g,
Carubv10024323m.g, Carubv10024398m.g, Carubv10024405m.g, Carubv10024406m.g, Carubv10024430m.g, Carubv10024549m.g, Carubv10024606m.g, Carubv10024714m.g, Carubv10024812m.g, Carubv10024826m.g, Carubv10024930m.g, Carubv10024944m.g, Carubv10024973m.g, Carubv10025048m.g, Carubv10025113m.g, Carubv10025138m.g, Carubv10025152m.g, Carubv10025179m.g, Carubv10025280m.g, Carubv10025282m.g, Carubv10025443m.g, Carubv10025513m.g, Carubv10025551m.g, Carubv10025593m.g, Carubv10025685m.g,
Carubv10025744m.g, Carubv10025786m.g, Carubv10025872m.g, Carubv10025884m.g, Carubv10025893m.g, Carubv10025959m.g, Carubv10026000m.g, Carubv10026050m.g, Carubv10026084m.g, Carubv10026085m.g, Carubv10026133m.g, Carubv10026361m.g, Carubv10026368m.g, Carubv10026524m.g, Carubv10026564m.g, Carubv10026642m.g, Carubv10026652m.g, Carubv10026655m.g, Carubv10026775m.g, Carubv10026802m.g, Carubv10026834m.g, Carubv10026916m.g, Carubv10026961m.g, Carubv10026963m.g, Carubv10026971m.g,
Carubv10026991m.g, Carubv10027027m.g, Carubv10027032m.g, Carubv10027239m.g, Carubv10027263m.g, Carubv10027266m.g, Carubv10027317m.g, Carubv10027327m.g, Carubv10027334m.g, Carubv10027416m.g, Carubv10027439m.g, Carubv10027701m.g, Carubv10027729m.g, Carubv10027748m.g, Carubv10027760m.g, Carubv10027843m.g, Carubv10027866m.g, Carubv10027992m.g, Carubv10028026m.g, Carubv10028058m.g, Carubv10028081m.g, Carubv10028118m.g, Carubv10028186m.g, Carubv10028243m.g, Carubv10028260m.g,
Carubv10028435m.g, Carubv10028614m.g, Carubv10028645m.g, Carubv10028659m.g

Regulon: Carubv10026599m.g targets
